Tetrahydrofolate interconversion in Brevibacillus centrosporus

Class: One-carbon metabolism. Proteins placed by automatic annotation (unreviewed entries).

Member: glycine hydroxymethyltransferase (EC 2.1.2.1). Genes: glyA (SAMN05518846_10671, A0A1I3UTU8)
  (6R)-5,10-methylene-5,6,7,8-tetrahydrofolate + glycine + H2O = (6S)-5,6,7,8-tetrahydrofolate + L-serine [RHEA:15481]
Member: formate--tetrahydrofolate ligase (EC 6.3.4.3). Genes: fhs (SAMN05518846_106231, A0A1I3V4V7)
  (6S)-5,6,7,8-tetrahydrofolate + formate + ATP = (6R)-10-formyltetrahydrofolate + ADP + phosphate [RHEA:20221]
Member: methylenetetrahydrofolate dehydrogenase (NADP(+)) (EC 1.5.1.5); methenyltetrahydrofolate cyclohydrolase (EC 3.5.4.9). Genes: folD (SAMN05518846_105250, A0A1I3U563)
  (6R)-5,10-methylene-5,6,7,8-tetrahydrofolate + NADP(+) = (6R)-5,10-methenyltetrahydrofolate + NADPH [RHEA:22812]
  (6R)-5,10-methenyltetrahydrofolate + H2O = (6R)-10-formyltetrahydrofolate + H(+) [RHEA:23700]
Other members. Genes: SAMN05518846_105116 (A0A1I3TTY6)
